Fatty acid activation in Moorella mulderi DSM 14980
Subsystem of EMBL GEMs Moorella mulderi DSM 14980, a genome-scale metabolic model of Moorella mulderi DSM 14980. It holds 3 reactions and 1 gene.
The model file names no subsystems; reactions are grouped by the subsystem or pathway that their identifiers have in BiGG, VMH, KEGG or MetaCyc, so a group may be only a fragment of its pathway.

1. Fatty acid  CoA ligase  hexadecanoate, EC 6.2.1.3
   ATP + Coenzyme A + Hexadecanoate (n-C16:0) -> AMP + Palmitoyl-CoA (n-C16:0CoA) + Diphosphate  (cytosol)
   Genes: WP_062285642.1

2. Fatty acid  CoA ligase  hexadecenoate
   ATP + Coenzyme A + Hexadecenoate (n-C16:1) -> AMP + Hexadecenoyl-CoA (n-C16:1CoA) + Diphosphate  (cytosol)
   Genes: WP_062285642.1

3. Fatty acid  CoA ligase  octadecenoate
   ATP + Coenzyme A + Octadecenoate (n-C18:1) -> AMP + Octadecenoyl-CoA (n-C18:1CoA) + Diphosphate  (cytosol)
   Genes: WP_062285642.1